D-Amino acid metabolism - Gloeobacter kilaueensis
KEGG pathway glj00470
Organism: Gloeobacter kilaueensis (Prokaryotes > Bacteria > Cyanobacteriota > Gloeobacter)
Derived from the reference map by orthology, which does not show that the pathway is active here.
Class: Metabolism > Metabolism of other amino acids

Reactions:
- cis-4-Hydroxy-D-proline => 1-Pyrroline-4-hydroxy-2-carboxylate. cis-4-Hydroxy-D-proline + Oxygen <=> 1-Pyrroline-4-hydroxy-2-carboxylate + Hydrogen peroxide (R04221, EC 1.4.3.3). Catalysed by D-amino-acid oxidase: GKIL_3983.
- D-Ornithine => 5-Amino-2-oxopentanoic acid. D-Ornithine + H2O + Oxygen <=> 5-Amino-2-oxopentanoic acid + Ammonia + Hydrogen peroxide (R02457, EC 1.4.3.3). Catalysed by D-amino-acid oxidase: GKIL_3983.
- D-Arginine => 5-Guanidino-2-oxopentanoate. D-Arginine + H2O + Oxygen <=> 5-Guanidino-2-oxopentanoate + Ammonia + Hydrogen peroxide (R02923, EC 1.4.3.3). Catalysed by D-amino-acid oxidase: GKIL_3983.
- L-Alanine <=> D-Alanine (R00401, EC 5.1.1.1). Catalysed by alanine racemase: alr (GKIL_0596).
- D-Alanine => D-Alanyl-D-alanine. ATP + 2 D-Alanine <=> ADP + Orthophosphate + D-Alanyl-D-alanine (R01150, EC 6.3.2.4). Catalysed by D-alanine-D-alanine ligase: ddl (GKIL_0690).
- D-Glutamine => D-Glutamate. D-Glutamine + H2O <=> D-Glutamate + Ammonia (R01579, EC 3.5.1.2). Catalysed by glutaminase: glsA (GKIL_1897); phosphoribosylformylglycinamidine synthase subunit PurQ / glutaminase: purL (GKIL_3003).
- D-Glutamate => UDP-N-acetylmuramoyl-L-alanyl-D-glutamate. ATP + UDP-N-acetylmuramoyl-L-alanine + D-Glutamate <=> ADP + Orthophosphate + UDP-N-acetylmuramoyl-L-alanyl-D-glutamate (R02783, EC 6.3.2.9). Catalysed by UDP-N-acetylmuramoylalanine--D-glutamate ligase: murD (GKIL_1873).
- N-Acetyl-D-glutamate <=> N-Acetyl-L-glutamate (R13097, EC 5.1.1.25). Catalysed by L-Ala-D/L-Glu epimerase / N-acetyl-D-glutamate racemase: GKIL_1157.
- L-Glutamate <=> D-Glutamate (R00260, EC 5.1.1.3). Catalysed by glutamate racemase: murI (GKIL_1250).
- D-Proline => 1-Pyrroline-2-carboxylate. D-Proline + Oxygen <=> 1-Pyrroline-2-carboxylate + Hydrogen peroxide (R02894, EC 1.4.3.3). Catalysed by D-amino-acid oxidase: GKIL_3983.
- LL-2,6-Diaminoheptanedioate <=> meso-2,6-Diaminoheptanedioate (R02735, EC 5.1.1.7). Catalysed by diaminopimelate epimerase: dapF (GKIL_1396).
- meso-2,6-Diaminoheptanedioate => L-Lysine. meso-2,6-Diaminoheptanedioate <=> L-Lysine + CO2 (R00451, EC 4.1.1.20). Catalysed by diaminopimelate decarboxylase: lysA (GKIL_3601).
